# Coenzyme metabolism > tetrahydrofolate metabolism > tetrahydrofolate (THF) interconversions > 5,10-methenyl-THF synthetase

Organism: Saccharum spontaneum
Source: MapMan bin assignment (PLAZA 5.0)

Genes assigned to this bin (3):
- Sspon.07G0019170-1A
- Sspon.07G0019170-2B
- Sspon.07G0019170-3D

Identifier: 7.5.7.3
Parent bin: Coenzyme metabolism > tetrahydrofolate metabolism > tetrahydrofolate (THF) interconversions
